Organism: Candidatus Entotheonella factor. Proteins placed by automatic annotation (unreviewed entries).

Member: UDP-3-O-(3-hydroxymyristoyl)glucosamine N-acyltransferase (EC 2.3.1.191). Genes: lpxD (ETSY1_01240, W4LZD5)
  a UDP-3-O-[(3R)-3-hydroxyacyl]-alpha-D-glucosamine + a (3R)-hydroxyacyl-[ACP] = a UDP-2-N,3-O-bis[(3R)-3-hydroxyacyl]-alpha-D-glucosamine + holo-[ACP] + H(+) [RHEA:53836]
Member: lipid-A-disaccharide synthase (EC 2.4.1.182). Genes: lpxB (ETSY1_01215, W4LZD1)
  a lipid X + a UDP-2-N,3-O-bis[(3R)-3-hydroxyacyl]-alpha-D-glucosamine = a lipid A disaccharide + UDP + H(+) [RHEA:67828]

Pathway: LPS lipid A biosynthesis (bacterial outer membrane biogenesis) in Candidatus Entotheonella factor.
